One subsystem of EMBL GEMs Sphingobium baderi DE 13, a genome-scale metabolic model of Sphingobium baderi DE 13: 12 reactions and 8 genes.
The model file names no subsystems; reactions are grouped by the subsystem or pathway that their identifiers have in BiGG, VMH, KEGG or MetaCyc, so a group may be only a fragment of its pathway.

- H2O + Two linked disacharide pentapeptide and tripeptide murein units (uncrosslinked, middle of chain) → D-Alanine + Two linked disacharide tetrapeptide and tripeptide murein units (uncrosslinked, middle of chain) in the periplasm. Murein D,D-carboxypeptidase (murein5p3p) (periplasm) (EC 3.4.16.4), encoded by WP_062065712.1.
- H2O + Two linked disacharide tetrapeptide and tripeptide murein units (uncrosslinked, middle of chain) → D-Alanine + Two linked disacharide tripeptide murein units (uncrosslinked, middle of chain) in the periplasm. Murein L,D-carboxypeptidase (murein4p3p) (periplasm) (EC 3.4.17.13), no gene assigned.
- 2 Undecaprenyl-diphospho-N-acetylmuramoyl-(N-acetylglucosamine)-L-ala-D-glu-meso-2,6-diaminopimeloyl-D-ala-D-ala [cytosol] → 2 H+ [cytosol] + 2 Undecaprenyl diphosphate [cytosol] + Two linked disacharide pentapeptide murein units (uncrosslinked, middle of chain) [periplasm]. Murein polymerizing transglycosylase, encoded by WP_062060706.1 or WP_062062350.1 or WP_062064189.1 or WP_062064639.1 or WP_062068872.1 or (WP_062068066.1 and WP_062068872.1).
- Two linked disacharide pentapeptide murein units (uncrosslinked, middle of chain) → D-Alanine + Two disacharide linked murein units, pentapeptide crosslinked tetrapeptide (A2pm->D-ala) (middle of chain) in the periplasm. Murein crosslinking transpeptidase 1A:(A2pm->D-ala) (periplasm), encoded by WP_062062350.1 or WP_062065539.1 or WP_062068872.1.
- H2O + Two disacharide linked murein units, pentapeptide crosslinked tetrapeptide (A2pm->D-ala) (middle of chain) → D-Alanine + Two disacharide linked murein units, tetrapeptide corsslinked tetrapeptide (A2pm->D-ala) (middle of chain) in the periplasm. Murein D,D-carboxypeptidase (murein5px4p) (periplasm) (EC 3.4.16.4), encoded by WP_062065712.1.
- Two linked disacharide pentapeptide murein units (uncrosslinked, middle of chain) → D-Alanyl-D-alanine + Two disacharide linked murein units, pentapeptide corsslinked tripeptide (A2pm->A2pm) (middle of chain) in the periplasm. Murein crosslinking transpeptidase 1B:(A2pm->A2pm) (periplasm), encoded by WP_062062350.1 or WP_062065539.1 or WP_062068872.1.
- H2O + Two linked disacharide pentapeptide murein units (uncrosslinked, middle of chain) → D-Alanine + Two linked disacharide pentapeptide and tetrapeptide murein units (uncrosslinked, middle of chain) in the periplasm. Murein D,D-carboxypeptidase (murein5p5p) (periplasm) (EC 3.4.16.4), encoded by WP_062065712.1.
- H2O + Two linked disacharide pentapeptide and tetrapeptide murein units (uncrosslinked, middle of chain) → D-Alanine + Two linked disacharide tetrapeptide murein units (uncrosslinked, middle of chain) in the periplasm. Murein D,D-carboxypeptidase (murein5p4p) (periplasm) (EC 3.4.16.4), encoded by WP_062065712.1.
- H2O + Two linked disacharide tetrapeptide murein units (uncrosslinked, middle of chain) → D-Alanine + Two linked disacharide tetrapeptide and tripeptide murein units (uncrosslinked, middle of chain) in the periplasm. Murein L,D-carboxypeptidase (murein4p4p) (periplasm) (EC 3.4.17.13), no gene assigned.
- Undecaprenyl-diphospho-N-acetylmuramoyl-(N-acetylglucosamine)-L-ala-D-glu-meso-2,6-diaminopimeloyl-D-ala-D-ala [cytosol] + Two linked disacharide pentapeptide murein units (uncrosslinked, middle of chain) [periplasm] → H+ [cytosol] + Undecaprenyl diphosphate [cytosol] + Three linked disacharide pentapeptide murein units (uncrosslinked, middle of chain) [periplasm]. Murein polymerizing transglycosylase 2 (three linked units), encoded by WP_062062350.1 or WP_062068872.1 or (WP_062068066.1 and WP_062068872.1).
- Three linked disacharide pentapeptide murein units (uncrosslinked, middle of chain) → 2 D-Alanine + Three disacharide linked murein units (pentapeptide crosslinked tetrapeptide (A2pm->D-ala) tetrapeptide corsslinked tetrapeptide (A2pm->D-ala)) (middle of chain) in the periplasm. Murein crosslinking transpeptidase 1A:(A2pm->D-ala) (periplasm), encoded by WP_062062350.1 or WP_062065539.1 or WP_062068872.1.
- H2O + Three disacharide linked murein units (pentapeptide crosslinked tetrapeptide (A2pm->D-ala) tetrapeptide corsslinked tetrapeptide (A2pm->D-ala)) (middle of chain) → D-Alanine + Three disacharide linked murein units (tetrapeptide crosslinked tetrapeptide (A2pm->D-ala) & tetrapeptide corsslinked tetrapeptide (A2pm->D-ala)) (middle of chain) in the periplasm. Murein D,D-carboxypeptidase (murein5px4px4p) (periplasm) (EC 3.4.16.4), encoded by WP_062065712.1.

Genes: WP_062062350.1, WP_062065539.1, WP_062068872.1, WP_062065712.1, WP_062060706.1, WP_062064189.1, WP_062064639.1, WP_062068066.1

Subsystem: Murein Biosynthesis